# Nutrient uptake > metal homeostasis > iron > long-distance iron transport > metal chelator nicotianamine transporter (TCR)

Organism: Ananas comosus
Source: MapMan bin assignment (PLAZA 5.0)

Genes assigned to this bin (1):
- Aco011988

Identifier: 25.4.2.5.3
Parent bin: Nutrient uptake > metal homeostasis > iron > long-distance iron transport
